Pathway: Glycine, serine and threonine metabolism - Bacillus toyonensis
KEGG pathway bty00260
Organism: Bacillus toyonensis (Prokaryotes > Bacteria > Bacilli > Bacillus)
Genes are placed on KEGG's reference pathway by orthology. The organism may not use every step.
Class: Metabolism > Amino acid metabolism

[Threonine biosynthesis, aspartate => homoserine => threonine (module M00018, complete in this genome)]
1. L-Aspartate => 4-Phospho-L-aspartate. ATP + L-Aspartate <=> ADP + 4-Phospho-L-aspartate (R00480, EC 2.7.2.4). Catalysed by aspartate kinase: Btoyo_1035, Btoyo_4380.
2. 4-Phospho-L-aspartate => L-Aspartate 4-semialdehyde. L-Aspartate 4-semialdehyde + Orthophosphate + NADP+ <=> 4-Phospho-L-aspartate + NADPH + H+ (R02291, EC 1.2.1.11). Catalysed by aspartate-semialdehyde dehydrogenase: Btoyo_1036.
3. L-Aspartate 4-semialdehyde <=> L-Homoserine. L-Homoserine + NAD+ <=> L-Aspartate 4-semialdehyde + NADH + H+ (R01773, EC 1.1.1.3). Catalysed by homoserine dehydrogenase: Btoyo_2600, Btoyo_4539. Alternatively: L-Homoserine + NADP+ <=> L-Aspartate 4-semialdehyde + NADPH + H+ (R01775, EC 1.1.1.3). Catalysed by homoserine dehydrogenase: Btoyo_2600, Btoyo_4539.
4. L-Homoserine => O-Phospho-L-homoserine. ATP + L-Homoserine <=> ADP + O-Phospho-L-homoserine (R01771, EC 2.7.1.39). Catalysed by homoserine kinase: Btoyo_4541.
5. O-Phospho-L-homoserine => L-Threonine. O-Phospho-L-homoserine + H2O <=> L-Threonine + Orthophosphate (R01466, EC 4.2.3.1). Catalysed by threonine synthase: Btoyo_4540.

[Glycine cleavage system (module M00621, complete in this genome)]
1. Glycine + Lipoylprotein <=> [Protein]-S8-aminomethyldihydrolipoyllysine + CO2 (R03425, EC 1.4.4.2). Catalysed by glycine cleavage system P protein (glycine dehydrogenase) subunit 1: Btoyo_1471; glycine cleavage system P protein (glycine dehydrogenase) subunit 2: Btoyo_1470.
2. [Protein]-S8-aminomethyldihydrolipoyllysine + Tetrahydrofolate <=> Dihydrolipoylprotein + 5,10-Methylenetetrahydrofolate + Ammonia (R04125, EC 2.1.2.10). Catalysed by glycine cleavage system T protein (aminomethyltransferase): Btoyo_1472.
3. Dihydrolipoylprotein => Lipoylprotein. Dihydrolipoylprotein + NAD+ <=> Lipoylprotein + NADH + H+ (R03815, EC 1.8.1.4). Catalysed by dihydrolipoyl dehydrogenase: Btoyo_0061, Btoyo_1214, Btoyo_1405.
4. From the substrate of step 2: Glycine + Tetrahydrofolate => Ammonia + 5,10-Methylenetetrahydrofolate. Glycine + Tetrahydrofolate + NAD+ <=> 5,10-Methylenetetrahydrofolate + Ammonia + CO2 + NADH + H+ (R01221, EC 1.4.1.27). Catalysed by glycine cleavage system P protein (glycine dehydrogenase) subunit 1: Btoyo_1471; glycine cleavage system P protein (glycine dehydrogenase) subunit 2: Btoyo_1470; dihydrolipoyl dehydrogenase: Btoyo_0061, Btoyo_1214, Btoyo_1405; glycine cleavage system T protein (aminomethyltransferase): Btoyo_1472; glycine cleavage system H protein: Btoyo_2232.

[Serine biosynthesis, glycerate-3P => serine (module M00020, partly present)]
1. 3-Phospho-D-glycerate <=> 3-Phosphonooxypyruvate. 3-Phospho-D-glycerate + NAD+ <=> 3-Phosphonooxypyruvate + NADH + H+ (R01513, EC 1.1.1.95). Catalysed by D-3-phosphoglycerate dehydrogenase / 2-oxoglutarate reductase: Btoyo_0492.
2. 3-Phosphonooxypyruvate <=> O-Phospho-L-serine. O-Phospho-L-serine + 2-Oxoglutarate <=> 3-Phosphonooxypyruvate + L-Glutamate (R04173, EC 2.6.1.52). Catalysed by phosphoserine aminotransferase: Btoyo_0493.
3. O-Phospho-L-serine => L-Serine. Reaction R00582. No gene is listed for this step.

[Further reactions]
Glycine <=> L-Serine. 5,10-Methylenetetrahydrofolate + Glycine + H2O <=> Tetrahydrofolate + L-Serine (R00945, EC 2.1.2.1). Catalysed by glycine hydroxymethyltransferase: Btoyo_2519.
L-Serine => Pyruvate. L-Serine <=> Pyruvate + Ammonia (R00220, EC 4.3.1.17, 4.3.1.19). Catalysed by L-serine dehydratase: Btoyo_1383, Btoyo_1384, Btoyo_4462, Btoyo_4463; threonine dehydratase: Btoyo_3100, Btoyo_4411.
L-Cystathionine <=> L-Cysteine. L-Cystathionine + H2O <=> L-Cysteine + Ammonia + 2-Oxobutanoate (R01001, EC 4.4.1.1). Catalysed by cystathionine gamma-lyase / homocysteine desulfhydrase: Btoyo_1609.
Betaine aldehyde => Betaine. Betaine aldehyde + NAD+ + H2O <=> Betaine + NADH + 2 H+ (R02565, EC 1.2.1.8). Catalysed by betaine-aldehyde dehydrogenase: Btoyo_0523, Btoyo_3997.
Betaine aldehyde => Betaine. Betaine aldehyde + NADP+ + H2O <=> Betaine + NADPH + 2 H+ (R02566, EC 1.2.1.8). Catalysed by betaine-aldehyde dehydrogenase: Btoyo_0523, Btoyo_3997.
Glycine <=> L-2-Amino-3-oxobutanoic acid. Acetyl-CoA + Glycine <=> CoA + L-2-Amino-3-oxobutanoic acid (R00371, EC 2.3.1.29). Catalysed by glycine C-acetyltransferase: Btoyo_3295.
L-Threonine => 2-Oxobutanoate. L-Threonine <=> 2-Oxobutanoate + Ammonia (R00996, EC 4.3.1.19). Catalysed by threonine dehydratase: Btoyo_3100, Btoyo_4411.
L-Serine <=> D-Serine (R00589, EC 5.1.1.10). Catalysed by amino-acid racemase: Btoyo_1992, Btoyo_4811.
D-Serine <=> Pyruvate. D-Serine <=> Pyruvate + Ammonia (R00221, EC 4.3.1.18). Catalysed by D-serine dehydratase: Btoyo_4356.
L-Serine => Phosphatidylserine. CDP-diacylglycerol + L-Serine <=> CMP + Phosphatidylserine (R01800, EC 2.7.8.8). Catalysed by CDP-diacylglycerol---serine O-phosphatidyltransferase: Btoyo_3639, Btoyo_4058.
L-Serine => L-Tryptophan. L-Serine + Indoleglycerol phosphate <=> L-Tryptophan + D-Glyceraldehyde 3-phosphate + H2O (R02722, EC 4.2.1.20). Catalysed by tryptophan synthase alpha chain: Btoyo_3877; tryptophan synthase beta chain: Btoyo_3876.
D-Glycerate <=> Hydroxypyruvate. D-Glycerate + NAD+ <=> Hydroxypyruvate + NADH + H+ (R01388, EC 1.1.1.81). Catalysed by glyoxylate/hydroxypyruvate/2-ketogluconate reductase: Btoyo_2149.
D-Glycerate <=> Hydroxypyruvate. D-Glycerate + NADP+ <=> Hydroxypyruvate + NADPH + H+ (R01392, EC 1.1.1.79, 1.1.1.81). Catalysed by glyoxylate/hydroxypyruvate/2-ketogluconate reductase: Btoyo_2149.
D-Glycerate => 2-Phospho-D-glycerate. D-Glycerate + ATP <=> 2-Phospho-D-glycerate + ADP (R08572, EC 2.7.1.165). Catalysed by glycerate 2-kinase: Btoyo_2866.
2-Phospho-D-glycerate <=> 3-Phospho-D-glycerate (R01518, EC 5.4.2.11, 5.4.2.12). Catalysed by 2,3-bisphosphoglycerate-dependent phosphoglycerate mutase: Btoyo_0980, Btoyo_2213, Btoyo_4324, Btoyo_4631; 2,3-bisphosphoglycerate-independent phosphoglycerate mutase: Btoyo_2337.

[Modules complete in this genome]
Threonine biosynthesis, aspartate => homoserine => threonine (M00018)
Glycine cleavage system (M00621)
